cytokinins 9-N-glucoside biosynthesis

Organism: Linum usitatissimum
Source: FlaxCyc enzyme list, placed on PMN pathways by enzyme name (computationally predicted pathway/genome database)

Identifier: PWY-2901
Pathway class: Cytokinin Biosynthesis; Metabolic Clusters
Evidence in the reference record: experimental
References: PMID 15342621

Summary (from the reference record of this pathway):
Several types of cytokinins conjugation exist which render cytokinins inactive. When plants are subjected to high levels of cytokinin application, high levels of N-glucosides are detected. In contrast to the O-glucosides, the 7-N- and 9-N-glucosides are resistant to glucosidases, and this feature, together with their accimilation in the plant, has led to the suggestion that N-glucosylation is involved in detoxification [PMID 15342621].

Steps:
1. UDP-α-D-glucose + cis-zeatin => H+ + cis-zeatin-9-N-glucoside + UDP (EC 2.4.1; RXN-4734)
   enzyme: cis-zeatin UDP glycosyltransferase, encoded by LUS10040244.G, LUS10040245.G, LUS10040246.G, LUS10004671.G, LUS10004672.G, LUS10004674.G, LUS10037268.G
2. UDP-α-D-glucose + kinetin => H+ + kinetin-9-N-glucoside + UDP (EC 2.4.1; RXN-4732)
   enzyme: kinetin UDP glycosyltransferase, encoded by LUS10040244.G, LUS10040245.G, LUS10040246.G, LUS10004671.G, LUS10004672.G, LUS10004674.G, LUS10037268.G
3. UDP-α-D-glucose + benzyladenine => H+ + benzyladenine-9-N-glucoside + UDP (EC 2.4.1; RXN-4730)
   enzyme: benzyladenine UDP glycosyltransferase, encoded by LUS10040244.G, LUS10040245.G, LUS10040246.G, LUS10004671.G, LUS10004672.G, LUS10004674.G, LUS10037268.G
4. UDP-α-D-glucose + N6-dimethylallyladenine => H+ + isopentenyladenine-9-N-glucoside + UDP (EC 2.4.1; RXN-4728)
   enzyme: isopentenyladenine UDP glycosyltransferase, encoded by LUS10040244.G, LUS10040245.G, LUS10040246.G, LUS10004671.G, LUS10004672.G, LUS10004674.G, LUS10037268.G
5. UDP-α-D-glucose + dihydrozeatin => H+ + dihydrozeatin-9-N-glucoside + UDP (EC 2.4.1; RXN-4725)
   enzyme: dihydrozeatin UDP glycosyltransferase, encoded by LUS10040244.G, LUS10040245.G, LUS10040246.G, LUS10004671.G, LUS10004672.G, LUS10004674.G, LUS10037268.G
6. UDP-α-D-glucose + trans-zeatin => H+ + trans-zeatin-9-N-glucoside + UDP (EC 2.4.1; RXN-4722)
   enzyme: trans-zeatin UDP glycosyltransferase, encoded by LUS10040244.G, LUS10040245.G, LUS10040246.G, LUS10004671.G, LUS10004672.G, LUS10004674.G, LUS10037268.G

Genes (7): LUS10040244.G, LUS10040245.G, LUS10040246.G, LUS10004671.G, LUS10004672.G, LUS10004674.G, LUS10037268.G
